Candida_intermedia (sint-GEM): Cysteine and methionine metabolism
Organism: Sungouiella intermedia
49 reactions and 32 genes.

reaction | equation | compartment | EC | gene rule | PMID
r_0013: 2,3-diketo-5-methylthio-1-phosphopentane degradation reaction | 5-(methylsulfanyl)-2,3-dioxopentyl phosphate + 3 H2O -> 4-methylthio-2-oxobutanoate + formate + 6 H+ + phosphate | cytoplasm | 1.13.11.54, 3.1.3.77 | YEL038W and YMR009W | 14506228
r_0029: 2-oxo-4-methyl-3-carboxypentanoate decarboxylation | (2S)-2-isopropyl-3-oxosuccinate + H+ -> 4-methyl-2-oxopentanoate + CO2 | cytoplasm | 2.6.1.42 | YHR208W | -
r_0699: leucine transaminase | 2-oxoglutarate + L-leucine <-> 4-methyl-2-oxopentanoate + L-glutamate | cytoplasm | 2.6.1.42 | YHR208W | 9748245
r_0018: 2-aminoadipate transaminase | 2-oxoadipic acid + L-glutamate <-> 2-oxoglutarate + L-2-aminoadipate | cytoplasm | 2.6.1.39, 2.6.1.57, 2.6.1.7 | YER152C or YGL202W or YJL060W | 10714900, 19342587
r_0216: aspartate transaminase | 2-oxoglutarate + L-aspartate <-> L-glutamate + oxaloacetate | cytoplasm | 2.6.1.1 | YLR027C or YKL106W | 1859361
r_0460: gamma-glutamylcysteine synthetase | ATP + L-cysteine + L-glutamate -> ADP + H+ + L-gamma-glutamyl-L-cysteine + phosphate | cytoplasm | 6.3.2.2 | YJL101C | -
r_0485: glutathione synthetase | ATP + L-gamma-glutamyl-L-cysteine + L-glycine -> ADP + glutathione + H+ + phosphate | cytoplasm | 6.3.2.3 | YOL049W | -
r_0663: isoleucine transaminase | 2-oxoglutarate + L-isoleucine <-> (S)-3-methyl-2-oxopentanoate + L-glutamate | cytoplasm | 2.6.1.42 | YHR208W | 8798704
r_0851: phenylalanine transaminase | 2-oxoglutarate + L-phenylalanine <-> keto-phenylpyruvate + L-glutamate | cytoplasm | 2.6.1.39, 2.6.1.57 | YGL202W | 9491082, 9491083
r_1063: tyrosine transaminase | 3-(4-hydroxyphenyl)pyruvate + L-glutamate <-> 2-oxoglutarate + L-tyrosine | cytoplasm | 2.6.1.39, 2.6.1.57 | YGL202W | 9491082, 9491083
r_0681: L-erythro-4-hydroxyglutamate:2-oxoglutarate aminotransferase | 2-oxoglutarate + erythro-4-hydroxy-L-glutamic acid -> 4-hydroxy-2-oxoglutarate + L-glutamate | cytoplasm | 2.6.1.1 | YLR027C | -
r_1087: valine transaminase | 2-oxoglutarate + L-valine <-> 3-methyl-2-oxobutanoate + L-glutamate | cytoplasm | 2.6.1.42 | YHR208W | 9748245
r_1056: tryptophan transaminase | 2-oxoglutarate + L-tryptophan -> indole-3-pyruvate + L-glutamate | cytoplasm | 2.6.1.39, 2.6.1.57 | YGL202W | 9491082, 9491083
r_0030: 2-oxo-4-methyl-3-carboxypentanoate decarboxylation | (2S)-2-isopropyl-3-oxosuccinate + H+ -> 4-methyl-2-oxopentanoate + CO2 | mitochondrion | 2.6.1.42 | YHR208W | -
r_0700: leucine transaminase | 2-oxoglutarate + L-leucine <-> 4-methyl-2-oxopentanoate + L-glutamate | mitochondrion | 2.6.1.42 | YHR208W | 8798704
r_0217: aspartate transaminase | L-glutamate + oxaloacetate -> 2-oxoglutarate + L-aspartate | mitochondrion | 2.6.1.1 | YKL106W | 1482685
r_0664: isoleucine transaminase | 2-oxoglutarate + L-isoleucine <-> (S)-3-methyl-2-oxopentanoate + L-glutamate | mitochondrion | 2.6.1.42 | YHR208W | 8798704
r_1088: valine transaminase, mitochondiral | 2-oxoglutarate + L-valine <-> 3-methyl-2-oxobutanoate + L-glutamate | mitochondrion | 2.6.1.42 | YHR208W | 9748245
r_0682: L-erythro-4-hydroxyglutamate:2-oxoglutarate aminotransferase | 2-oxoglutarate + erythro-4-hydroxy-L-glutamic acid -> 4-hydroxy-2-oxoglutarate + L-glutamate | mitochondrion | 2.6.1.1 | YKL106W | -
r_0215: aspartate kinase | ATP + L-aspartate -> 4-phospho-L-aspartate + ADP | cytoplasm | 2.7.2.4 | YER052C | 9315655
r_0219: aspartate-semialdehyde dehydrogenase | 4-phospho-L-aspartate + H+ + NADPH -> L-aspartate 4-semialdehyde + NADP(+) + phosphate | cytoplasm | 1.2.1.11 | YDR158W | 2570346
r_0546: homoserine dehydrogenase (NADH) | H+ + L-aspartate 4-semialdehyde + NADH -> L-homoserine + NAD | cytoplasm | 1.1.1.3 | YJR139C | 8500624, 11341914
r_0549: homoserine O-trans-acetylase | acetyl-CoA + L-homoserine -> CoA + O-acetyl-L-homoserine | cytoplasm | 2.3.1.31 | YNL277W | 16232856
r_0311: cystathionine gamma-synthase | L-cysteine + O-acetyl-L-homoserine -> acetate + H+ + L-cystathionine | cytoplasm | 2.5.1.48 | YML082W | 10821189
r_0308: cystathionine b-lyase | H2O + L-cystathionine -> ammonium + L-homocysteine + pyruvate | cytoplasm | 4.4.1.8 | YGL184C | 10922376
r_0085: 5-methyltetrahydropteroyltriglutamate-homocysteine S-methyltransferase | 5-methyltetrahydropteroyltri-L-glutamic acid + L-homocysteine -> L-methionine + tetrahydropteroyltri-L-glutamic acid | cytoplasm | 2.1.1.14 | YER091C | 3542720
r_0726: methionine adenosyltransferase | ATP + H2O + L-methionine -> diphosphate + phosphate + S-adenosyl-L-methionine | cytoplasm | 2.5.1.6 | YDR502C | 194884
r_0145: adenosylmethionine decarboxylase | H+ + S-adenosyl-L-methionine -> CO2 + S-adenosylmethioninamine | cytoplasm | 4.1.1.50 | YOL052C | 3087344
r_1001: spermidine synthase | putrescine + S-adenosylmethioninamine -> 5'-S-methyl-5'-thioadenosine + H+ + spermidine | cytoplasm | 2.5.1.16 | YPR069C | -
r_0075: 5'-methylthioadenosine phosphorylase | 5'-S-methyl-5'-thioadenosine + phosphate -> adenine + S-methyl-5-thio-alpha-D-ribose 1-phosphate | cytoplasm | 2.4.2.28 | YLR017W | 14506228
r_1002: spermine synthase | S-adenosylmethioninamine + spermidine -> 5'-S-methyl-5'-thioadenosine + H+ + spermine | cytoplasm | 2.5.1.22 | YLR146C | -
r_0544: homocysteine S-methyltransferase | L-homocysteine + S-adenosyl-L-methionine -> H+ + L-methionine + S-adenosyl-L-homocysteine | cytoplasm | 2.1.1.10 | YPL273W | 11013242
r_0144: adenosylhomocysteinase | H2O + S-adenosyl-L-homocysteine -> adenosine + L-homocysteine | cytoplasm | 3.3.1.1 | YER043C | 15556636
r_0309: cystathionine beta-synthase | L-homocysteine + L-serine -> H2O + L-cystathionine | cytoplasm | 4.2.1.22 | YGR155W | 10766767
r_0310: cystathionine g-lyase | H2O + L-cystathionine -> 2-oxobutanoate + ammonium + L-cysteine | cytoplasm | 4.4.1.1 | YAL012W | 1577698
r_0815: O-succinylhomoserine lyase (L-cysteine) | L-cysteine + O-succinyl-L-homoserine <-> H+ + L-cystathionine + succinate | cytoplasm | 4.4.1.1 | YML082W or YAL012W | 8511969
r_0727: methionine synthase | 5-methyltetrahydrofolate + L-homocysteine -> H+ + L-methionine + THF | cytoplasm | 2.1.1.14 | YER091C | 16083849
r_0812: O-acetylhomoserine (thiol)-lyase | methanethiol + O-acetyl-L-homoserine -> acetate + H+ + L-methionine | cytoplasm | 2.5.1.47, 2.5.1.49 | YLR303W | 15042590
r_0813: O-acetylhomoserine (thiol)-lyase | hydrogen sulfide + O-acetyl-L-homoserine -> acetate + H+ + L-homocysteine | cytoplasm | 2.5.1.47, 2.5.1.49 | YLR303W | 15042590
r_0547: homoserine dehydrogenase (NADP) | H+ + L-aspartate 4-semialdehyde + NADPH -> L-homoserine + NADP(+) | cytoplasm | 1.1.1.3 | YJR139C | 8500624
r_0312: cysteine synthase | hydrogen sulfide + O-acetyl-L-serine -> acetate + H+ + L-cysteine | cytoplasm | 2.5.1.47, 2.5.1.49 | YLR303W | 21623372, 7765825
r_0689: L-serine deaminase | L-serine -> ammonium + pyruvate | cytoplasm | 4.3.1.17, 4.3.1.19 | YCL064C or YCL064C | 2194168
r_0692: L-threonine deaminase | L-threonine -> 2-oxobutanoate + ammonium | cytoplasm | 4.3.1.17, 4.3.1.19 | YCL064C or YCL064C | 1628804
r_0713: malate dehydrogenase | (S)-malate + NAD <-> H+ + NADH + oxaloacetate | mitochondrion | 1.1.1.37 | YKL085W | 9175438
r_0715: malate dehydrogenase, peroxisomal | (S)-malate + NAD <-> H+ + NADH + oxaloacetate | peroxisome | 1.1.1.37 | YDL078C | 9175438
r_0218: aspartate transaminase | 2-oxoglutarate + L-aspartate <-> L-glutamate + oxaloacetate | peroxisome | 2.6.1.1 | YLR027C | 9288922
r_1065: tyrosine transaminase | 3-(4-hydroxyphenyl)pyruvate + L-glutamate -> 2-oxoglutarate + L-tyrosine | peroxisome | 2.6.1.1 | YLR027C | -
r_0683: L-erythro-4-hydroxyglutamate:2-oxoglutarate aminotransferase | 2-oxoglutarate + erythro-4-hydroxy-L-glutamic acid -> 4-hydroxy-2-oxoglutarate + L-glutamate | peroxisome | 2.6.1.1 | YLR027C | -
r_0943: purine-nucleoside phosphorylase | nicotinamide ribose + phosphate -> alpha-D-ribose 1-phosphate(2-) + H+ + nicotinamide | cytoplasm | 2.4.2.1, 2.4.2.28, 3.2.2.3 | YDR400W and YLR017W and YLR209C | 17482543

Genes: YEL038W, YMR009W, YER152C, YGL202W, YJL060W, YHR208W, YLR017W, YER091C, YER043C, YOL052C, YER052C, YLR027C, YKL106W, YDR158W, YGL184C, YGR155W, YAL012W, YML082W, YLR303W, YJL101C, YOL049W, YPL273W, YJR139C, YNL277W, YCL064C, YKL085W, YDL078C, YDR502C, YDR400W, YLR209C, YPR069C, YLR146C